ethylene biosynthesis II (microbes) in Candidatus Ureaplasma intestinipullorum
Subsystem of SRR22360838_bin.6 (ParkinsonLab/Chicken_microbiome), a genome-scale metabolic model of Candidatus Ureaplasma intestinipullorum. It holds 6 reactions and 1 gene.
The model file names no subsystems; reactions are grouped by the subsystem or pathway that their identifiers have in BiGG, VMH, KEGG or MetaCyc, so a group may be only a fragment of its pathway.

- H2O + NAD + L-Glutamate5-semialdehyde -> 2 H+ + NADH + L-Glutamate in the cytosol. L-Glutamate 5-semialdehyde:NAD+ oxidoreductase (EC 1.2.1.88, 1.5.1.12), encoded by k141_19976_1869_520.
- 2 H2O + NAD + 1-Pyrroline-5-carboxylate -> H+ + NADH + L-Glutamate in the cytosol. (S)-1-pyrroline-5-carboxylate:NAD+ oxidoreductase (EC 1.2.1.88, 1.5.1.12), encoded by k141_19976_1869_520.
- 2 H2O + NADP + 1-Pyrroline-5-carboxylate -> H+ + L-Glutamate + NADPH in the cytosol. (S)-1-pyrroline-5-carboxylate:NADP+ oxidoreductase (EC 1.2.1.88, 1.5.1.12), encoded by k141_19976_1869_520.
- 2 H2O + NAD + 3-Hydroxy-L-1-pyrroline-5-carboxylate <-> H+ + NADH + 4-Hydroxy-L-glutamate in the cytosol. L-1-Pyrroline-3-hydroxy-5-carboxylate:NAD+ oxidoreductase (EC 1.2.1.88, 1.5.1.12), encoded by k141_19976_1869_520.
- 2 H2O + NADP + 3-Hydroxy-L-1-pyrroline-5-carboxylate <-> H+ + NADPH + 4-Hydroxy-L-glutamate in the cytosol. L-1-Pyrroline-3-hydroxy-5-carboxylate:NADP+ oxidoreductase (EC 1.2.1.88, 1.5.1.12), encoded by k141_19976_1869_520.
- 2 H+ + NADH + 4-Hydroxy-L-glutamate <-> H2O + NAD + L-4-Hydroxyglutamatesemialdehyde in the cytosol. L-erythro-4-Hydroxyglutamate:NAD+ oxidoreductase (EC 1.2.1.88, 1.5.1.12), encoded by k141_19976_1869_520.